Pathway: Streptomycin biosynthesis - Luteitalea sp. TBR-22
KEGG pathway lub00521
Organism: Luteitalea sp. TBR-22 (Prokaryotes > Bacteria > Acidobacteriota > Luteitalea)
Projected from a reference pathway through KEGG orthologs, so not all of it need apply to this organism.
Class: Metabolism > Biosynthesis of other secondary metabolites

dTDP-L-Rha biosynthesis, Glc-1P => dTDP-L-Rha (module M00793, complete in this genome):
1) D-Glucose 1-phosphate => dTDP-glucose. dTTP + D-Glucose 1-phosphate <=> Diphosphate + dTDP-glucose (R02328, EC 2.7.7.24). Catalysed by glucose-1-phosphate thymidylyltransferase: rmlA (TBR22_A23980).
2) dTDP-glucose => dTDP-4-oxo-6-deoxy-D-glucose. dTDP-glucose <=> dTDP-4-oxo-6-deoxy-D-glucose + H2O (R06513, EC 4.2.1.46). Catalysed by dTDP-glucose 4,6-dehydratase: TBR22_A29270, rmlB (TBR22_A38870).
3) dTDP-4-oxo-6-deoxy-D-glucose <=> dTDP-4-dehydro-beta-L-rhamnose (R06514, EC 5.1.3.13). Catalysed by dTDP-4-dehydrorhamnose 3,5-epimerase: rfbC (TBR22_A23970).
4) dTDP-4-dehydro-beta-L-rhamnose => dTDP-L-rhamnose. dTDP-L-rhamnose + NADP+ <=> dTDP-4-dehydro-beta-L-rhamnose + NADPH + H+ (R02777, EC 1.1.1.133). Catalysed by dTDP-4-dehydrorhamnose reductase: TBR22_A39340.

Further reactions:
- D-Glucose 1-phosphate <=> D-Glucose 6-phosphate (R08639, EC 5.4.2.2). Catalysed by phosphoglucomutase: TBR22_A12480.
- D-Glucose 6-phosphate <=> 1D-myo-Inositol 3-phosphate (R07324, EC 5.5.1.4). Catalysed by myo-inositol-1-phosphate synthase: TBR22_A32650.
- 1D-myo-Inositol 3-phosphate => myo-Inositol. 1D-myo-Inositol 3-phosphate + H2O <=> myo-Inositol + Orthophosphate (R01187, EC 3.1.3.25). Catalysed by myo-inositol-1(or 4)-monophosphatase: hisN (TBR22_A24910).
- D-Glucose => D-Glucose 6-phosphate. ATP + D-Glucose <=> ADP + D-Glucose 6-phosphate (R00299, EC 2.7.1.2). Catalysed by glucokinase: glk (TBR22_A45500); glucokinase: TBR22_A01990, TBR22_A41120.

Modules complete in this genome:
- dTDP-L-Rha biosynthesis, Glc-1P => dTDP-L-Rha (M00793)
